# Nicotinate and nicotinamide metabolism - Bacillus methanolicus
KEGG pathway bmet00760
Organism: Bacillus methanolicus (Prokaryotes > Bacteria > Bacilli > Bacillus)
Projected from a reference pathway through KEGG orthologs, so not all of it need apply to this organism.
Class: Metabolism > Metabolism of cofactors and vitamins

## NAD biosynthesis, aspartate => quinolinate => NAD (module M00115, complete in this genome)
1. L-Aspartate => Iminoaspartate. L-Aspartate + Oxygen <=> Iminoaspartate + Hydrogen peroxide (R00481, EC 1.4.3.16). Catalysed by L-aspartate oxidase: nadB (BMMGA3_12455).
2. Iminoaspartate => Quinolinate. Quinolinate + 2 H2O + Orthophosphate <=> Iminoaspartate + Glycerone phosphate (R04292, EC 2.5.1.72). Catalysed by quinolinate synthase: nadA (BMMGA3_12445).
3. Quinolinate => Nicotinate D-ribonucleotide. Nicotinate D-ribonucleotide + Diphosphate + CO2 <=> Quinolinate + 5-Phospho-alpha-D-ribose 1-diphosphate (R03348, EC 2.4.2.19). Catalysed by nicotinate-nucleotide pyrophosphorylase (carboxylating): nadC (BMMGA3_12450).
4. Nicotinate D-ribonucleotide <=> Deamino-NAD+. ATP + Nicotinate D-ribonucleotide <=> Diphosphate + Deamino-NAD+ (R03005, EC 2.7.7.18). Catalysed by nicotinate-nucleotide adenylyltransferase: nadD (BMMGA3_12120).
5. Deamino-NAD+ => NAD+. ATP + Deamino-NAD+ + Ammonia <=> AMP + Diphosphate + NAD+ (R00189, EC 6.3.1.5). Catalysed by NAD+ synthase: nadE (BMMGA3_14565).

## Further reactions
Succinate semialdehyde => Succinate. Succinate semialdehyde + NAD+ + H2O <=> Succinate + NADH + H+ (R00713, EC 1.2.1.16). Catalysed by succinate-semialdehyde dehydrogenase / glutarate-semialdehyde dehydrogenase: gabD (BMMGA3_02730).
Succinate semialdehyde => Succinate. Succinate semialdehyde + NADP+ + H2O <=> Succinate + NADPH + H+ (R00714, EC 1.2.1.16, 1.2.1.79). Catalysed by succinate-semialdehyde dehydrogenase / glutarate-semialdehyde dehydrogenase: gabD.
Nicotinate D-ribonucleotide <=> Nicotinate. Nicotinate D-ribonucleotide + Diphosphate + ADP + Orthophosphate <=> Nicotinate + 5-Phospho-alpha-D-ribose 1-diphosphate + ATP + H2O + H+ (R01724, EC 6.3.4.21). Catalysed by nicotinate phosphoribosyltransferase: pncB (BMMGA3_01830).
Nicotinate D-ribonucleotide => Nicotinate D-ribonucleoside. Nicotinate D-ribonucleotide + H2O <=> Nicotinate D-ribonucleoside + Orthophosphate (R03346, EC 3.1.3.5). Catalysed by 5'-nucleotidase: yunD (BMMGA3_14325).
Nicotinate D-ribonucleoside <=> Nicotinate. Nicotinate D-ribonucleoside + Orthophosphate <=> Nicotinate + alpha-D-Ribose 1-phosphate + H+ (R02295, EC 2.4.2.1). Catalysed by purine-nucleoside phosphorylase: punA (BMMGA3_11095); purine-nucleoside phosphorylase: deoD (BMMGA3_10080).
Nicotinamide D-ribonucleotide <=> NAD+. ATP + Nicotinamide D-ribonucleotide <=> Diphosphate + NAD+ (R00137, EC 2.7.7.18). Catalysed by nicotinate-nucleotide adenylyltransferase: nadD.
NAD+ => NADP+. ATP + NAD+ <=> ADP + NADP+ (R00104, EC 2.7.1.23). Catalysed by NAD+ kinase: ppnK2 (BMMGA3_13225), ppnK1 (BMMGA3_04605).
NAD+ => Nicotinamide. NAD+ + Histone N6-acetyl-L-lysine + H2O <=> Nicotinamide + Histone-L-lysine + O-Acetyl-ADP-ribose + H+ (R10633, EC 2.3.1.286). Catalysed by NAD-dependent protein deacetylase/lipoamidase: cobB2 (BMMGA3_07870).
NAD+ => Nicotinamide. NAD+ + Protein N6-acetyl-L-lysine + H2O <=> Nicotinamide + Protein lysine + O-Acetyl-ADP-ribose + H+ (R10634, EC 2.3.1.286). Catalysed by NAD-dependent protein deacetylase/lipoamidase: cobB2.
Nicotinamide D-ribonucleotide <=> Nicotinamide. Nicotinamide D-ribonucleotide + Diphosphate <=> Nicotinamide + 5-Phospho-alpha-D-ribose 1-diphosphate (R01271, EC 2.4.2.12). Catalysed by nicotinamide phosphoribosyltransferase: BMMGA3_08975.
Nicotinamide D-ribonucleotide => Nicotinamide-beta-riboside. Nicotinamide D-ribonucleotide + H2O <=> Nicotinamide-beta-riboside + Orthophosphate (R02323, EC 3.1.3.5). Catalysed by 5'-nucleotidase: yunD.
Nicotinamide-beta-riboside <=> Nicotinamide. Nicotinamide-beta-riboside + Orthophosphate <=> Nicotinamide + alpha-D-Ribose 1-phosphate (R02294, EC 2.4.2.1). Catalysed by purine-nucleoside phosphorylase: punA; purine-nucleoside phosphorylase: deoD.

## Modules complete in this genome
NAD biosynthesis, aspartate => quinolinate => NAD (M00115)
